Organism: Aurantiacibacter spongiae. Proteins placed by automatic annotation (unreviewed entries).

Sub-pathway: malonyl-CoA from acetyl-CoA
Step 1 of 1: biotin carboxylase (EC 6.3.4.14). Genes: accC (EG799_12905, A0A3N5CTB6)
  N(6)-biotinyl-L-lysyl-[protein] + hydrogencarbonate + ATP = N(6)-carboxybiotinyl-L-lysyl-[protein] + ADP + phosphate + H(+) [RHEA:13501]
Step 1 of 1: acetyl-CoA carboxytransferase (EC 2.1.3.15). Genes: accD (EG799_02570, A0A3N5CNU3), accA (EG799_13580, A0A3N5CTM6)
  N(6)-carboxybiotinyl-L-lysyl-[protein] + acetyl-CoA = N(6)-biotinyl-L-lysyl-[protein] + malonyl-CoA [RHEA:54728]

Pathway: malonyl-CoA biosynthesis (lipid metabolism) in Aurantiacibacter spongiae.
